A KEGG organism pathway
Organism: Deinococcus grandis (Prokaryotes > Bacteria > Deinococcota > Deinococcus)
Projected from a reference pathway through KEGG orthologs, so not all of it need apply to this organism.

[Reaction sequence 1]
1) L-Aspartate => Iminoaspartate. L-Aspartate + Oxygen <=> Iminoaspartate + Hydrogen peroxide (R00481, EC 1.4.3.16). Catalysed by L-aspartate oxidase: DEGR_14100.
2) Iminoaspartate => Quinolinate. Quinolinate + 2 H2O + Orthophosphate <=> Iminoaspartate + Glycerone phosphate (R04292, EC 2.5.1.72). Catalysed by quinolinate synthase: nadA (DEGR_14080).
3) Quinolinate => Nicotinate D-ribonucleotide. Nicotinate D-ribonucleotide + Diphosphate + CO2 <=> Quinolinate + 5-Phospho-alpha-D-ribose 1-diphosphate (R03348, EC 2.4.2.19). Catalysed by nicotinate-nucleotide pyrophosphorylase (carboxylating): DEGR_14090.
4) Nicotinate D-ribonucleotide <=> Deamino-NAD+. ATP + Nicotinate D-ribonucleotide <=> Diphosphate + Deamino-NAD+ (R03005, EC 2.7.7.1). Catalysed by bifunctional NMN adenylyltransferase/nudix hydrolase: DEGR_03430, DEGR_20300.
5) Deamino-NAD+ => NAD+. ATP + Deamino-NAD+ + Ammonia <=> AMP + Diphosphate + NAD+ (R00189, EC 6.3.1.5). Catalysed by NAD+ synthase: nadE (DEGR_20330).

[Further reactions]
Succinate semialdehyde => Succinate. Succinate semialdehyde + NAD+ + H2O <=> Succinate + NADH + H+ (R00713, EC 1.2.1.16). Catalysed by succinate-semialdehyde dehydrogenase / glutarate-semialdehyde dehydrogenase: gabD1 (DEGR_36660).
Succinate semialdehyde => Succinate. Succinate semialdehyde + NADP+ + H2O <=> Succinate + NADPH + H+ (R00714, EC 1.2.1.16, 1.2.1.79). Catalysed by succinate-semialdehyde dehydrogenase / glutarate-semialdehyde dehydrogenase: gabD1.
Nicotinate D-ribonucleotide <=> Nicotinate. Nicotinate D-ribonucleotide + Diphosphate + ADP + Orthophosphate <=> Nicotinate + 5-Phospho-alpha-D-ribose 1-diphosphate + ATP + H2O + H+ (R01724, EC 6.3.4.21). Catalysed by nicotinate phosphoribosyltransferase: DEGR_20310.
Nicotinate D-ribonucleotide => Nicotinate D-ribonucleoside. Nicotinate D-ribonucleotide + H2O <=> Nicotinate D-ribonucleoside + Orthophosphate (R03346, EC 3.1.3.5). Catalysed by 5'-nucleotidase: DEGR_22530, DEGR_23560; 5'/3'-nucleotidase: surE (DEGR_00360); 5'-nucleotidase / UDP-sugar diphosphatase: DEGR_38030.
Nicotinate D-ribonucleoside <=> Nicotinate. Nicotinate D-ribonucleoside + Orthophosphate <=> Nicotinate + alpha-D-Ribose 1-phosphate + H+ (R02295, EC 2.4.2.1). Catalysed by purine-nucleoside phosphorylase: DEGR_12120, DEGR_21090.
Deamino-NAD+ => Nicotinate D-ribonucleotide. Deamino-NAD+ + H2O <=> AMP + Nicotinate D-ribonucleotide (R03004, EC 3.6.1.22). Catalysed by NAD+ diphosphatase: nudC (DEGR_14380).
NAD+ => Nicotinamide D-ribonucleotide. NAD+ + H2O <=> AMP + Nicotinamide D-ribonucleotide (R00103, EC 3.6.1.22). Catalysed by NAD+ diphosphatase: nudC.
Nicotinamide D-ribonucleotide <=> NAD+. ATP + Nicotinamide D-ribonucleotide <=> Diphosphate + NAD+ (R00137, EC 2.7.7.1). Catalysed by bifunctional NMN adenylyltransferase/nudix hydrolase: DEGR_03430, DEGR_20300.
NAD+ => Nicotinamide. NAD+ + Histone N6-acetyl-L-lysine + H2O <=> Nicotinamide + Histone-L-lysine + O-Acetyl-ADP-ribose + H+ (R10633, EC 2.3.1.286). Catalysed by NAD-dependent protein deacetylase/lipoamidase: cobB (DEGR_28300).
NAD+ => Nicotinamide. NAD+ + Protein N6-acetyl-L-lysine + H2O <=> Nicotinamide + Protein lysine + O-Acetyl-ADP-ribose + H+ (R10634, EC 2.3.1.286). Catalysed by NAD-dependent protein deacetylase/lipoamidase: cobB.
Nicotinamide D-ribonucleotide <=> Nicotinamide. Nicotinamide D-ribonucleotide + Diphosphate <=> Nicotinamide + 5-Phospho-alpha-D-ribose 1-diphosphate (R01271, EC 2.4.2.12). Catalysed by nicotinamide phosphoribosyltransferase: DEGR_04490.
Nicotinamide D-ribonucleotide => Nicotinamide-beta-riboside. Nicotinamide D-ribonucleotide + H2O <=> Nicotinamide-beta-riboside + Orthophosphate (R02323, EC 3.1.3.5). Catalysed by 5'-nucleotidase: DEGR_22530, DEGR_23560; 5'/3'-nucleotidase: surE; 5'-nucleotidase / UDP-sugar diphosphatase: DEGR_38030.
Nicotinamide-beta-riboside <=> Nicotinamide. Nicotinamide-beta-riboside + Orthophosphate <=> Nicotinamide + alpha-D-Ribose 1-phosphate (R02294, EC 2.4.2.1). Catalysed by purine-nucleoside phosphorylase: DEGR_12120, DEGR_21090.

The pathway described above: Nicotinate and nicotinamide metabolism - Deinococcus grandis
KEGG pathway dga00760
Class: Metabolism > Metabolism of cofactors and vitamins
